A KEGG organism pathway
Organism: Legionella longbeachae (Prokaryotes > Bacteria > other Gammaproteobacteria > Legionella)
Genes are placed on KEGG's reference pathway by orthology. The organism may not use every step.

## Reactions
* 1D-myo-Inositol 3-phosphate => myo-Inositol. 1D-myo-Inositol 3-phosphate + H2O <=> myo-Inositol + Orthophosphate (R01187, EC 3.1.3.25). Catalysed by myo-inositol-1(or 4)-monophosphatase: suhB (LLO_2306).
* Inositol 1-phosphate => myo-Inositol. Inositol 1-phosphate + H2O <=> myo-Inositol + Orthophosphate (R01185, EC 3.1.3.25). Catalysed by myo-inositol-1(or 4)-monophosphatase: suhB.
* myo-Inositol <=> 2,4,6/3,5-Pentahydroxycyclohexanone. myo-Inositol + NAD+ <=> 2,4,6/3,5-Pentahydroxycyclohexanone + NADH + H+ (R01183, EC 1.1.1.18). Catalysed by myo-inositol 2-dehydrogenase / D-chiro-inositol 1-dehydrogenase: iolG (LLO_2235).
* 2,4,6/3,5-Pentahydroxycyclohexanone <=> 3D-3,5/4-Trihydroxycyclohexane-1,2-dione. 2,4,6/3,5-Pentahydroxycyclohexanone <=> 3D-3,5/4-Trihydroxycyclohexane-1,2-dione + H2O (R02782, EC 4.2.1.44). Catalysed by inosose dehydratase: iolE (LLO_2232).
* 3D-3,5/4-Trihydroxycyclohexane-1,2-dione => 5-Deoxy-D-glucuronate. 3D-3,5/4-Trihydroxycyclohexane-1,2-dione + H2O <=> 5-Deoxy-D-glucuronate (R08603, EC 3.7.1.22). Catalysed by 3D-(3,5/4)-trihydroxycyclohexane-1,2-dione acylhydrolase (decyclizing): iolD (LLO_2233).
* 2-Deoxy-5-keto-D-gluconic acid => 2-Deoxy-5-keto-D-gluconic acid 6-phosphate. 2-Deoxy-5-keto-D-gluconic acid + ATP <=> 2-Deoxy-5-keto-D-gluconic acid 6-phosphate + ADP (R05661, EC 2.7.1.92). Catalysed by 5-dehydro-2-deoxygluconokinase: iolCB (LLO_2234).
* 3-Oxopropanoate => Acetyl-CoA. 3-Oxopropanoate + CoA + NAD+ <=> Acetyl-CoA + CO2 + NADH + H+ (R00705, EC 1.2.1.18, 1.2.1.27). Catalysed by malonate-semialdehyde dehydrogenase (acetylating) / methylmalonate-semialdehyde dehydrogenase: mmsA (LLO_3271).
* 3-Oxopropanoate => Acetyl-CoA. 3-Oxopropanoate + CoA + NADP+ <=> Acetyl-CoA + CO2 + NADPH + H+ (R00706, EC 1.2.1.18). Catalysed by malonate-semialdehyde dehydrogenase (acetylating) / methylmalonate-semialdehyde dehydrogenase: mmsA.
* Glycerone phosphate => D-Glyceraldehyde 3-phosphate. D-Glyceraldehyde 3-phosphate <=> Glycerone phosphate (R01015, EC 5.3.1.1). Catalysed by triosephosphate isomerase (TIM): tpi (LLO_0275).
* myo-Inositol 4-phosphate => myo-Inositol. myo-Inositol 4-phosphate + H2O <=> myo-Inositol + Orthophosphate (R01186, EC 3.1.3.25). Catalysed by myo-inositol-1(or 4)-monophosphatase: suhB.
* 1D-chiro-Inositol <=> 1-Keto-D-chiro-inositol. 1D-chiro-Inositol + NAD+ <=> 1-Keto-D-chiro-inositol + NADH + H+ (R09951, EC 1.1.1.369). Catalysed by myo-inositol 2-dehydrogenase / D-chiro-inositol 1-dehydrogenase: iolG.

This pathway is Inositol phosphate metabolism - Legionella longbeachae.
KEGG pathway llo00562
Class: Metabolism > Carbohydrate metabolism
